phaeogem Halopteris paniculata: melatonin degradation I
Organism: Halopteris paniculata
3 reactions and 12 genes.

reaction | equation | compartment | EC | gene rule | PMID
melatonin 6-hydroxylase | melatonin + a reduced [NADPH-hemoprotein reductase] + dioxygen → 6-hydroxymelatonin + an oxidized [NADPH-hemoprotein reductase] + H2O | cytosol | - | H_paniculata_contig27166_7429_1 | -
melatonin O-demethylase | melatonin + a reduced [NADPH-hemoprotein reductase] + dioxygen → N-acetyl-serotonin + an oxidized [NADPH-hemoprotein reductase] + formaldehyde + H2O | cytosol | - | H_paniculata_contig27166_7429_1 | -
N-acetylserotonin UDP-glucuronosyltransferase | UDP-α-D-glucuronate + N-acetyl-serotonin → N-acetyl-serotonin glucuronide + UDP + H+ | cytosol | - | (H_paniculata_contig8903_16788_1 and H_paniculata_contig13387_2114_1) or (H_paniculata_contig6690_14582_1) or (H_paniculata_contig12598_1626_1) or (H_paniculata_contig978_17430_1) or (H_paniculata_contig4995_12209_1) or (H_paniculata_contig5507_12978_1) or (H_paniculata_contig307_8320_1) or (H_paniculata_contig3898_10158_1) or (H_paniculata_contig8940_16810_1) or (H_paniculata_contig8170_16197_1) | -

Genes: H_paniculata_contig27166_7429_1, H_paniculata_contig8903_16788_1, H_paniculata_contig13387_2114_1, H_paniculata_contig6690_14582_1, H_paniculata_contig12598_1626_1, H_paniculata_contig978_17430_1, H_paniculata_contig4995_12209_1, H_paniculata_contig5507_12978_1, H_paniculata_contig307_8320_1, H_paniculata_contig3898_10158_1, H_paniculata_contig8940_16810_1, H_paniculata_contig8170_16197_1